L-methionine biosynthesis via de novo pathway in Electrophorus electricus

Class: Amino-acid biosynthesis. Proteins placed by automatic annotation (unreviewed entries).

Sub-pathway: L-methionine from L-homocysteine (MetH route)
Step 1 of 1: methionine synthase (EC 2.1.1.13). Genes: MTR (A0A4W4G870)
  (6S)-5-methyl-5,6,7,8-tetrahydrofolate + L-homocysteine = (6S)-5,6,7,8-tetrahydrofolate + L-methionine [RHEA:11172]

Not placed at a step:
Other members. Genes: bhmt (A0A4W4E2B4), zgc:172121 (A0A4W4GA12)
